RNA processing > pre-mRNA splicing > U1/U2/U4/U5-associated Sm accessory ribonucleoprotein complex
Marchantia polymorpha, MapMan bin assignment (PLAZA 5.0)

Identifier: 16.2.2
Parent bin: RNA processing > pre-mRNA splicing
Child terms with annotated genes: RNA processing > pre-mRNA splicing > U1/U2/U4/U5-associated Sm accessory ribonucleoprotein complex > component Sm-B (1); RNA processing > pre-mRNA splicing > U1/U2/U4/U5-associated Sm accessory ribonucleoprotein complex > component Sm-D1 (1); RNA processing > pre-mRNA splicing > U1/U2/U4/U5-associated Sm accessory ribonucleoprotein complex > component Sm-D2 (1); RNA processing > pre-mRNA splicing > U1/U2/U4/U5-associated Sm accessory ribonucleoprotein complex > component Sm-D3 (1); RNA processing > pre-mRNA splicing > U1/U2/U4/U5-associated Sm accessory ribonucleoprotein complex > component Sm-E (1); RNA processing > pre-mRNA splicing > U1/U2/U4/U5-associated Sm accessory ribonucleoprotein complex > component Sm-F (1); RNA processing > pre-mRNA splicing > U1/U2/U4/U5-associated Sm accessory ribonucleoprotein complex > component Sm-G (1)

RNA processing > pre-mRNA splicing > U1/U2/U4/U5-associated Sm accessory ribonucleoprotein complex > component Sm-B (1):
Mapoly0023s0062

RNA processing > pre-mRNA splicing > U1/U2/U4/U5-associated Sm accessory ribonucleoprotein complex > component Sm-D1 (1):
Mapoly0005s0217

RNA processing > pre-mRNA splicing > U1/U2/U4/U5-associated Sm accessory ribonucleoprotein complex > component Sm-D2 (1):
- Mapoly0037s0122

RNA processing > pre-mRNA splicing > U1/U2/U4/U5-associated Sm accessory ribonucleoprotein complex > component Sm-D3 (1):
Mapoly0014s0106

RNA processing > pre-mRNA splicing > U1/U2/U4/U5-associated Sm accessory ribonucleoprotein complex > component Sm-E (1):
Mapoly0127s0039

RNA processing > pre-mRNA splicing > U1/U2/U4/U5-associated Sm accessory ribonucleoprotein complex > component Sm-F (1):
Mapoly0052s0043

RNA processing > pre-mRNA splicing > U1/U2/U4/U5-associated Sm accessory ribonucleoprotein complex > component Sm-G (1):
- Mapoly0115s0039
